MapMan bin: Cytoskeleton organisation > microtubular network > alpha-beta-Tubulin heterodimer > component alpha-Tubulin
Species: Medicago truncatula
Database: MapMan bin assignment (PLAZA 5.0)
Identifier: 20.1.1.1
Parent bin: Cytoskeleton organisation > microtubular network > alpha-beta-Tubulin heterodimer

Genes assigned to this bin (8):
- Medtr1g106005
- Medtr2g041400
- Medtr2g041670
- Medtr3g110720
- Medtr4g097830
- Medtr6g029190
- Medtr7g085800
- Medtr8g085980
